N-acetylneuraminate degradation in Flavobacterium sinopsychrotolerans

Class: Amino-sugar metabolism. Proteins placed by automatic annotation (unreviewed entries).

Sub-pathway: D-fructose 6-phosphate from N-acetylneuraminate
Step 5 of 5: glucosamine-6-phosphate deaminase (EC 3.5.99.6). Genes: nagB (SAMN04487942_1560, A0A1H8L7U8), nagB (SAMN04487942_1582, A0A1H8L951)
  alpha-D-glucosamine 6-phosphate + H2O = beta-D-fructose 6-phosphate + NH4(+) [RHEA:12172]
